Entner-Doudoroff pathway in Colwellia chukchiensis

Class: Carbohydrate metabolism. Proteins placed by automatic annotation (unreviewed entries).

Member: phosphogluconate dehydratase (EC 4.2.1.12). Genes: edd (SAMN05216262_10640, A0A1H7ML76)
  6-phospho-D-gluconate = 2-dehydro-3-deoxy-6-phospho-D-gluconate + H2O [RHEA:17277]
